Enzyme: Casp8
Organism: Rattus norvegicus (translated from human by orthology)
Modification: cleavage
Protein name: Caspase-8

Substrates and sites (the sources may list a subunit or partner of the modifying enzyme):
1. Casp3: Asp175 [HPRD; PMID 11437602]
2. Pcyt1a: Asp28 [HPRD; PMID 12052891]
3. Psen1: Asp333 [HPRD, SIGNOR; PMID 10069390]; Asp346 [SIGNOR; PMID 10069390]
4. Psen2: Asp326 [HPRD, SIGNOR; PMID 10069390, 9219695, 9990034]; Asp329 [HPRD, SIGNOR; PMID 10069390]